3,4-dihydroxybenzoate biosynthesis in Bradyrhizobium shewense

Class: Aromatic compound metabolism. Proteins placed by automatic annotation (unreviewed entries).

Sub-pathway: 3,4-dihydroxybenzoate from 3-dehydroquinate
Step 2 of 2: 3-dehydroshikimate dehydratase (EC 4.2.1.118). Genes: GA0061098_1026110 (A0A1C3XQC4)
  3-dehydroshikimate = 3,4-dihydroxybenzoate + H2O [RHEA:24848]
